S-adenosylmethioninamine biosynthesis in Taeniopygia guttata

Class: Amine and polyamine biosynthesis. Proteins placed by automatic annotation (unreviewed entries).

Sub-pathway: S-adenosylmethioninamine from S-adenosyl-L-methionine
Step 1 of 1: adenosylmethionine decarboxylase (EC 4.1.1.50). Genes: AMD1 (H0ZP81)
  S-adenosyl-L-methionine + H(+) = S-adenosyl 3-(methylsulfanyl)propylamine + CO2 [RHEA:15981]
